# Propanoate metabolism - Basilea psittacipulmonis
KEGG pathway bpsi00640
Organism: Basilea psittacipulmonis (Prokaryotes > Bacteria > Betaproteobacteria > Basilea)
Derived from the reference map by orthology, which does not show that the pathway is active here.
Class: Metabolism > Carbohydrate metabolism

[Reactions]
Oxaloacetate + Propanoyl-CoA <=> 2-Methylcitrate. 2-Methylcitrate + CoA <=> Propanoyl-CoA + Oxaloacetate + H2O (R00931, EC 2.3.3.5). Catalysed by 2-methylcitrate synthase: IX83_00610.
2-Methylcitrate => 2-Methyl-trans-aconitate. 2-Methylcitrate <=> 2-Methyl-trans-aconitate + H2O (R11263, EC 4.2.1.117). Catalysed by 2-methylcitrate dehydratase (2-methyl-trans-aconitate forming): IX83_00605.
(Z)-But-2-ene-1,2,3-tricarboxylate <=> (2S,3R)-3-Hydroxybutane-1,2,3-tricarboxylate. (2S,3R)-3-Hydroxybutane-1,2,3-tricarboxylate <=> (Z)-But-2-ene-1,2,3-tricarboxylate + H2O (R04425, EC 4.2.1.99). Catalysed by aconitate hydratase 2 / 2-methylisocitrate dehydratase: IX83_07795.
(2S,3R)-3-Hydroxybutane-1,2,3-tricarboxylate <=> Succinate. (2S,3R)-3-Hydroxybutane-1,2,3-tricarboxylate <=> Pyruvate + Succinate (R00409, EC 4.1.3.30). Catalysed by isocitrate/methylisocitrate lyase: IX83_07320; methylisocitrate lyase: prpB (IX83_00615).
Propanoyl-CoA <=> Propionyladenylate. Propionyladenylate + CoA <=> AMP + Propanoyl-CoA (R00926, EC 6.2.1.1). Catalysed by acetyl-CoA synthetase: IX83_02465.
Propionyladenylate <=> Propanoate. ATP + Propanoate <=> Diphosphate + Propionyladenylate (R01354, EC 6.2.1.1). Catalysed by acetyl-CoA synthetase: IX83_02465.
Enzyme N6-(dihydrolipoyl)lysine => Enzyme N6-(lipoyl)lysine. Enzyme N6-(dihydrolipoyl)lysine + NAD+ <=> Enzyme N6-(lipoyl)lysine + NADH + H+ (R07618, EC 1.8.1.4). Catalysed by dihydrolipoyl dehydrogenase: IX83_01985, IX83_04245.
Acetyl-CoA => Malonyl-CoA. ATP + Acetyl-CoA + HCO3- <=> ADP + Orthophosphate + Malonyl-CoA (R00742, EC 6.4.1.2). Catalysed by acetyl-CoA carboxylase, biotin carboxylase subunit: IX83_02290; acetyl-CoA carboxylase carboxyl transferase subunit alpha: IX83_05575; acetyl-CoA carboxylase carboxyl transferase subunit beta: IX83_01455; acetyl-CoA carboxylase biotin carboxyl carrier protein: IX83_02285.
Succinate <=> Succinyl-CoA. ATP + Succinate + CoA <=> ADP + Orthophosphate + Succinyl-CoA (R00405, EC 6.2.1.5). Catalysed by succinyl-CoA synthetase alpha subunit: IX83_05055; succinyl-CoA synthetase beta subunit: sucC (IX83_05060).
